Pathway: Propanoate metabolism - Rattus norvegicus (rat)
KEGG pathway rno00640
Organism: Rattus norvegicus (rat) (Eukaryotes > Animals > Mammals > Rodents)
Derived from the reference map by orthology, which does not show that the pathway is active here.
Class: Metabolism > Carbohydrate metabolism

## Propanoyl-CoA metabolism, propanoyl-CoA => succinyl-CoA (module M00741, complete in this genome)
Step 1: Propanoyl-CoA => (S)-Methylmalonyl-CoA. ATP + Propanoyl-CoA + HCO3- <=> ADP + Orthophosphate + (S)-Methylmalonyl-CoA (R01859, EC 6.4.1.3). Catalysed by propionyl-CoA carboxylase alpha subunit: Pcca (687008); propionyl-CoA carboxylase beta subunit: Pccb (24624).
Step 2: (S)-Methylmalonyl-CoA <=> (R)-Methylmalonyl-CoA. (R)-Methylmalonyl-CoA <=> (S)-Methylmalonyl-CoA (R02765, EC 5.1.99.1). Catalysed by methylmalonyl-CoA/ethylmalonyl-CoA epimerase: Mcee (293829).
Step 3: (R)-Methylmalonyl-CoA <=> Succinyl-CoA (R00833, EC 5.4.99.2). Catalysed by methylmalonyl-CoA mutase: Mmut (688517).

## Malonate semialdehyde pathway, propanoyl-CoA => acetyl-CoA (module M00013, partly present)
Step 1: Propanoyl-CoA <=> Propenoyl-CoA. Electron-transferring flavoprotein + Propanoyl-CoA <=> Reduced electron-transferring flavoprotein + Propenoyl-CoA (R04432, EC 1.3.8.1). Catalysed by butyryl-CoA dehydrogenase: Acads (64304). Alternatively: Propanoyl-CoA + Oxygen <=> Propenoyl-CoA + Hydrogen peroxide (R12356, EC 1.3.3.6). Catalysed by acyl-CoA oxidase: Acox1 (50681), Acox3 (83522).
Step 2: Propenoyl-CoA <=> 3-Hydroxypropionyl-CoA. 3-Hydroxypropionyl-CoA <=> Propenoyl-CoA + H2O (R03045, EC 4.2.1.17). Catalysed by enoyl-CoA hydratase: Echs1 (140547); enoyl-CoA hydratase / 3-hydroxyacyl-CoA dehydrogenase / 3,2-trans-enoyl-CoA isomerase: Ehhadh (171142); enoyl-CoA hydratase / long-chain 3-hydroxyacyl-CoA dehydrogenase: Hadha (170670).
Step 3: 3-Hydroxypropionyl-CoA => 3-Hydroxypropanoate. 3-Hydroxypropanoate + CoA <=> 3-Hydroxypropionyl-CoA + H2O (R03158, EC 3.1.2.4). Catalysed by 3-hydroxyisobutyryl-CoA hydrolase: Hibch (301384).
Step 4: 3-Hydroxypropanoate <=> 3-Oxopropanoate. Reaction R01608. No gene is listed for this step.
Step 5: 3-Oxopropanoate => Acetyl-CoA. 3-Oxopropanoate + CoA + NAD+ <=> Acetyl-CoA + CO2 + NADH + H+ (R00705, EC 1.2.1.18, 1.2.1.27). Catalysed by malonate-semialdehyde dehydrogenase (acetylating) / methylmalonate-semialdehyde dehydrogenase: Aldh6a1 (81708). Alternatively: 3-Oxopropanoate + CoA + NADP+ <=> Acetyl-CoA + CO2 + NADPH + H+ (R00706, EC 1.2.1.18). Catalysed by malonate-semialdehyde dehydrogenase (acetylating) / methylmalonate-semialdehyde dehydrogenase: Aldh6a1.

## Further reactions
* Propanoyl-CoA <=> Propionyladenylate. Propionyladenylate + CoA <=> AMP + Propanoyl-CoA (R00926, EC 6.2.1.1, 6.2.1.17). Catalysed by acetyl-CoA synthetase: Acss1 (296259), Acss2 (311569); propionyl-CoA synthetase: Acss3 (314800).
* Propionyladenylate <=> Propanoate. ATP + Propanoate <=> Diphosphate + Propionyladenylate (R01354, EC 6.2.1.1, 6.2.1.17). Catalysed by acetyl-CoA synthetase: Acss1, Acss2; propionyl-CoA synthetase: Acss3.
* Thiamin diphosphate + 2-Oxobutanoate => 2-(alpha-Hydroxypropyl)thiamine diphosphate. 2-Oxobutanoate + Thiamin diphosphate <=> 2-(alpha-Hydroxypropyl)thiamine diphosphate + CO2 (R10996, EC 1.2.4.4). Catalysed by 2-oxoisovalerate dehydrogenase E1 component subunit alpha: Bckdha (25244); 2-oxoisovalerate dehydrogenase E1 component subunit beta: Bckdhb (29711).
* 2-(alpha-Hydroxypropyl)thiamine diphosphate + Enzyme N6-(lipoyl)lysine <=> Enzyme N6-(S-propyldihydrolipoyl)lysine + Thiamin diphosphate (R10997, EC 1.2.4.4). Catalysed by 2-oxoisovalerate dehydrogenase E1 component subunit alpha: Bckdha; 2-oxoisovalerate dehydrogenase E1 component subunit beta: Bckdhb.
* Enzyme N6-(S-propyldihydrolipoyl)lysine => Enzyme N6-(dihydrolipoyl)lysine + Propanoyl-CoA. Propanoyl-CoA + Enzyme N6-(dihydrolipoyl)lysine <=> CoA + Enzyme N6-(S-propyldihydrolipoyl)lysine (R10998, EC 2.3.1.168). Catalysed by 2-oxoisovalerate dehydrogenase E2 component (dihydrolipoyl transacylase): Dbt (29611).
* Enzyme N6-(dihydrolipoyl)lysine => Enzyme N6-(lipoyl)lysine. Enzyme N6-(dihydrolipoyl)lysine + NAD+ <=> Enzyme N6-(lipoyl)lysine + NADH + H+ (R07618, EC 1.8.1.4). Catalysed by dihydrolipoyl dehydrogenase: Dld (298942).
* beta-Alanine <=> 3-Oxopropanoate. beta-Alanine + 2-Oxoglutarate <=> 3-Oxopropanoate + L-Glutamate (R00908, EC 2.6.1.19). Catalysed by 4-aminobutyrate aminotransferase / (S)-3-amino-2-methylpropionate transaminase: Abat (81632).
* Acetyl-CoA => Malonyl-CoA. ATP + Acetyl-CoA + HCO3- <=> ADP + Orthophosphate + Malonyl-CoA (R00742, EC 6.4.1.2). Catalysed by acetyl-CoA carboxylase / biotin carboxylase 2: Acacb (116719); acetyl-CoA carboxylase / biotin carboxylase 1: Acaca (60581).
* Malonyl-CoA => Acetyl-CoA. Malonyl-CoA <=> Acetyl-CoA + CO2 (R00233, EC 4.1.1.9). Catalysed by malonyl-CoA decarboxylase: Mlycd (85239).
* (S)-Methylmalonyl-CoA => Propanoyl-CoA. (S)-Methylmalonyl-CoA <=> Propanoyl-CoA + CO2 (R00923, EC 4.1.1.-). Catalysed by ethylmalonyl-CoA/methylmalonyl-CoA decarboxylase: Echdc1 (361465).
* (S)-Methylmalonate semialdehyde => Propanoyl-CoA. (S)-Methylmalonate semialdehyde + CoA + NAD+ <=> Propanoyl-CoA + CO2 + NADH + H+ (R00935, EC 1.2.1.27). Catalysed by malonate-semialdehyde dehydrogenase (acetylating) / methylmalonate-semialdehyde dehydrogenase: Aldh6a1.
* Succinate <=> Succinyl-CoA. GTP + Succinate + CoA <=> GDP + Orthophosphate + Succinyl-CoA (R00432, EC 6.2.1.4). Catalysed by succinyl-CoA synthetase alpha subunit: Suclg1 (114597); succinyl-CoA synthetase beta subunit: Sucla2 (361071), Suclg2 (362404).
* 2-Hydroxybutanoic acid <=> 2-Oxobutanoate. 2-Hydroxybutanoic acid + NAD+ <=> 2-Oxobutanoate + NADH + H+ (R01000, EC 1.1.1.27). Catalysed by L-lactate dehydrogenase: Ldha (24533), Ldhb (24534), Ldhc (29634), Ldhal6b (369018), Ldhal1 (500965).

## Compounds on the reference map, across all species
Acetyl-CoA; Oxaloacetate; Succinate; Thiamin diphosphate; Malonyl-CoA; Succinyl-CoA; beta-Alanine; Propanoyl-CoA; 2-Oxobutanoate; Glycerone phosphate; Propanoate; (S)-Lactate; 3-Oxopropanoate; (S)-Lactaldehyde; Propanal; Acrylic acid; Methylglyoxal; Propane-1,2-diol; (S)-Methylmalonyl-CoA; Propynoate; Lactoyl-CoA; Propenoyl-CoA; 3-Hydroxypropanoate; (R)-Methylmalonyl-CoA; Methylmalonate; 2-Methylcitrate; beta-Alanyl-CoA; Propanoyl phosphate; (Z)-But-2-ene-1,2,3-tricarboxylate; (2S,3R)-3-Hydroxybutane-1,2,3-tricarboxylate; Hydroxyacetone; 3-Hydroxypropionyl-CoA; Propane-1-ol; Propionyladenylate; 2-Hydroxybutanoic acid; 3-Oxopropionyl-CoA; (S)-Methylmalonate semialdehyde; Enzyme N6-(lipoyl)lysine; Enzyme N6-(dihydrolipoyl)lysine; 2-(alpha-Hydroxypropyl)thiamine diphosphate; Enzyme N6-(S-propyldihydrolipoyl)lysine; 2-Methyl-trans-aconitate

## Modules complete in this genome
* Propanoyl-CoA metabolism, propanoyl-CoA => succinyl-CoA (M00741)

## Related pathways
* Glycolysis / Gluconeogenesis; Citrate cycle (TCA cycle); Glycine, serine and threonine metabolism; Cysteine and methionine metabolism; Valine, leucine and isoleucine degradation; beta-Alanine metabolism; Pyruvate metabolism; C5-Branched dibasic acid metabolism; Pantothenate and CoA biosynthesis
